Thiamine diphosphate biosynthesis in Sinorhizobium glycinis

Class: Cofactor biosynthesis. Proteins placed by automatic annotation (unreviewed entries).

Sub-pathway: thiamine phosphate from 4-amino-2-methyl-5-diphosphomethylpyrimidine and 4-methyl-5-(2-phosphoethyl)-thiazole
Step 1 of 1: thiamine phosphate synthase (EC 2.5.1.3). Genes: AU381_19715 (A0A178XN77)
  2-[(2R,5Z)-2-carboxy-4-methylthiazol-5(2H)-ylidene]ethyl phosphate + 4-amino-2-methyl-5-(diphosphooxymethyl)pyrimidine + 2 H(+) = thiamine phosphate + CO2 + diphosphate [RHEA:47844]
  2-(2-carboxy-4-methylthiazol-5-yl)ethyl phosphate + 4-amino-2-methyl-5-(diphosphooxymethyl)pyrimidine + 2 H(+) = thiamine phosphate + CO2 + diphosphate [RHEA:47848]
  4-methyl-5-(2-phosphooxyethyl)-thiazole + 4-amino-2-methyl-5-(diphosphooxymethyl)pyrimidine + H(+) = thiamine phosphate + diphosphate [RHEA:22328]

Not placed at a step:
Member: phosphomethylpyrimidine synthase (EC 4.1.99.17). Genes: thiC (AU381_19735, A0A178XN94)
  5-amino-1-(5-phospho-beta-D-ribosyl)imidazole + S-adenosyl-L-methionine = 4-amino-2-methyl-5-(phosphooxymethyl)pyrimidine + CO + 5'-deoxyadenosine + formate + L-methionine + 3 H(+) [RHEA:24840]
Member: thiazole synthase (EC 2.8.1.10). Genes: thiG (AU381_19720, A0A178XN79)
  [ThiS sulfur-carrier protein]-C-terminal-Gly-aminoethanethioate + 2-iminoacetate + 1-deoxy-D-xylulose 5-phosphate = [ThiS sulfur-carrier protein]-C-terminal Gly-Gly + 2-[(2R,5Z)-2-carboxy-4-methylthiazol-5(2H)-ylidene]ethyl phosphate + 2 H2O + H(+) [RHEA:26297]
Other members. Genes: AU381_10225 (A0A178XYK4)
